Pathway: Glycolysis / Gluconeogenesis - Chlorobium phaeobacteroides BS1
KEGG pathway cpb00010
Organism: Chlorobium phaeobacteroides BS1 (Prokaryotes > Bacteria > Chlorobiota > Chlorobium)
Genes are placed on KEGG's reference pathway by orthology. The organism may not use every step.
Class: Metabolism > Carbohydrate metabolism

[Gluconeogenesis, oxaloacetate => fructose-6P (module M00003, complete in this genome)]
(1) Oxaloacetate => Phosphoenolpyruvate. GTP + Oxaloacetate <=> GDP + Phosphoenolpyruvate + CO2 (R00431, EC 4.1.1.32). Catalysed by phosphoenolpyruvate carboxykinase (GTP): Cphamn1_0033. Alternatively: ITP + Oxaloacetate <=> IDP + Phosphoenolpyruvate + CO2 (R00726, EC 4.1.1.32). Catalysed by phosphoenolpyruvate carboxykinase (GTP): Cphamn1_0033.
(2) Phosphoenolpyruvate <=> 2-Phospho-D-glycerate. 2-Phospho-D-glycerate <=> Phosphoenolpyruvate + H2O (R00658, EC 4.2.1.11). Catalysed by enolase 1/2/3: Cphamn1_0309.
(3) 2-Phospho-D-glycerate <=> 3-Phospho-D-glycerate (R01518, EC 5.4.2.11). Catalysed by 2,3-bisphosphoglycerate-dependent phosphoglycerate mutase: Cphamn1_0671.
(4) 3-Phospho-D-glycerate <=> 3-Phospho-D-glyceroyl phosphate. ATP + 3-Phospho-D-glycerate <=> ADP + 3-Phospho-D-glyceroyl phosphate (R01512, EC 2.7.2.3). Catalysed by phosphoglycerate kinase: Cphamn1_2535.
(5) 3-Phospho-D-glyceroyl phosphate <=> D-Glyceraldehyde 3-phosphate. D-Glyceraldehyde 3-phosphate + Orthophosphate + NAD+ <=> 3-Phospho-D-glyceroyl phosphate + NADH + H+ (R01061, EC 1.2.1.12). Catalysed by glyceraldehyde 3-phosphate dehydrogenase (phosphorylating): Cphamn1_0857.
(6) D-Glyceraldehyde 3-phosphate <=> Glycerone phosphate (R01015, EC 5.3.1.1). Catalysed by triosephosphate isomerase (TIM): Cphamn1_0908.
(7) Glycerone phosphate + D-Glyceraldehyde 3-phosphate <=> D-Fructose 1,6-bisphosphate. D-Fructose 1,6-bisphosphate <=> Glycerone phosphate + D-Glyceraldehyde 3-phosphate (R01068, EC 4.1.2.13). Catalysed by fructose-bisphosphate aldolase, class II: Cphamn1_1325.
(8) D-Fructose 1,6-bisphosphate => D-Fructose 6-phosphate. D-Fructose 1,6-bisphosphate + H2O <=> D-Fructose 6-phosphate + Orthophosphate (R00762, EC 3.1.3.11). Catalysed by fructose-1,6-bisphosphatase I: Cphamn1_1796.

[Glycolysis (Embden-Meyerhof pathway), glucose => pyruvate (module M00001, partly present)]
(1) alpha-D-Glucose => alpha-D-Glucose 6-phosphate. ATP + alpha-D-Glucose <=> ADP + alpha-D-Glucose 6-phosphate (R01786, EC 2.7.1.2). Catalysed by glucokinase: Cphamn1_2241.
(2) alpha-D-Glucose 6-phosphate <=> D-Fructose 6-phosphate (R13199, EC 5.3.1.9). Catalysed by glucose-6-phosphate isomerase: Cphamn1_1140.
(3) D-Fructose 6-phosphate => D-Fructose 1,6-bisphosphate. ATP + D-Fructose 6-phosphate <=> ADP + D-Fructose 1,6-bisphosphate (R00756, EC 2.7.1.11). Catalysed by 6-phosphofructokinase 1: Cphamn1_0608.
(4) D-Fructose 1,6-bisphosphate <=> Glycerone phosphate + D-Glyceraldehyde 3-phosphate. Reaction R01068 (Cphamn1_1325), as in step 7 of module M00003.
(5) Glycerone phosphate <=> D-Glyceraldehyde 3-phosphate. Reaction R01015 (Cphamn1_0908), as in step 6 of module M00003.
(6) D-Glyceraldehyde 3-phosphate <=> 3-Phospho-D-glyceroyl phosphate. Reaction R01061 (Cphamn1_0857), as in step 5 of module M00003.
(7) 3-Phospho-D-glyceroyl phosphate <=> 3-Phospho-D-glycerate. Reaction R01512 (Cphamn1_2535), as in step 4 of module M00003.
(8) 3-Phospho-D-glycerate <=> 2-Phospho-D-glycerate. Reaction R01518 (Cphamn1_0671), as in step 3 of module M00003.
(9) 2-Phospho-D-glycerate <=> Phosphoenolpyruvate. Reaction R00658 (Cphamn1_0309), as in step 2 of module M00003.
(10) Phosphoenolpyruvate => Pyruvate. Reaction R00200. No gene is listed for this step.

[Further reactions]
* Pyruvate <=> Acetyl-CoA. 2 Reduced ferredoxin + Acetyl-CoA + CO2 + 2 H+ <=> 2 Oxidized ferredoxin + Pyruvate + CoA (R01196, EC 1.2.7.1, 1.2.7.11). Catalysed by 2-oxoglutarate/2-oxoacid ferredoxin oxidoreductase subunit alpha: Cphamn1_0327, Cphamn1_1033; 2-oxoglutarate/2-oxoacid ferredoxin oxidoreductase subunit beta: Cphamn1_0326, Cphamn1_1034; pyruvate-ferredoxin/flavodoxin oxidoreductase: Cphamn1_0589.
* Enzyme N6-(dihydrolipoyl)lysine <=> Enzyme N6-(lipoyl)lysine. Enzyme N6-(dihydrolipoyl)lysine + NAD+ <=> Enzyme N6-(lipoyl)lysine + NADH + H+ (R07618, EC 1.8.1.4). Catalysed by dihydrolipoyl dehydrogenase: Cphamn1_1045.
* beta-D-Glucose => beta-D-Glucose 6-phosphate. ATP + beta-D-Glucose <=> ADP + beta-D-Glucose 6-phosphate (R01600, EC 2.7.1.2). Catalysed by glucokinase: Cphamn1_2241.
* alpha-D-Glucose 6-phosphate <=> beta-D-Glucose 6-phosphate (R02739, EC 5.3.1.9). Catalysed by glucose-6-phosphate isomerase: Cphamn1_1140.
* alpha-D-Glucose 6-phosphate <=> beta-D-Fructose 6-phosphate (R02740, EC 5.3.1.9). Catalysed by glucose-6-phosphate isomerase: Cphamn1_1140.
* Pyruvate <=> Phosphoenolpyruvate. ATP + Pyruvate + Orthophosphate <=> AMP + Phosphoenolpyruvate + Diphosphate (R00206, EC 2.7.9.1). Catalysed by pyruvate, orthophosphate dikinase: Cphamn1_0523.
* Acetate => Acetyl-CoA. ATP + Acetate + CoA <=> AMP + Diphosphate + Acetyl-CoA (R00235, EC 6.2.1.1). Catalysed by acetyl-CoA synthetase: Cphamn1_0550.
* Acetaldehyde <=> Acetate. Acetaldehyde + NAD+ + H2O <=> Acetate + NADH + H+ (R00710, EC 1.2.1.3). Catalysed by aldehyde dehydrogenase (NAD+): Cphamn1_2121.
* Ethanol <=> Acetaldehyde. Ethanol + NAD+ <=> Acetaldehyde + NADH + H+ (R00754, EC 1.1.1.1). Catalysed by alcohol dehydrogenase, propanol-preferring: Cphamn1_1084.
* D-Glucose 1-phosphate <=> alpha-D-Glucose 6-phosphate (R00959, EC 5.4.2.2). Catalysed by phosphoglucomutase: Cphamn1_1187.

[Modules complete in this genome]
* Gluconeogenesis, oxaloacetate => fructose-6P (M00003)
* Pyruvate oxidation, pyruvate => acetyl-CoA (M00307)
